MapMan bin: Protein translocation > nucleus > nucleocytoplasmic transport
Species: Schrenkiella parvula
Database: MapMan bin assignment (PLAZA 5.0)
Identifier: 23.5.1
Parent bin: Protein translocation > nucleus
Child terms with annotated genes: Protein translocation > nucleus > nucleocytoplasmic transport > nuclear pore complex (NPC) (31); Protein translocation > nucleus > nucleocytoplasmic transport > cargo receptor activities (30); Protein translocation > nucleus > nucleocytoplasmic transport > GTPase (Ran) (2); Protein translocation > nucleus > nucleocytoplasmic transport > Ran-activating protein (Ran-GAP) (2); Protein translocation > nucleus > nucleocytoplasmic transport > Ran-activation accessory protein (RanBP1) (3); Protein translocation > nucleus > nucleocytoplasmic transport > RanGDP-specific nuclear import factor (NTF2) (3)

Protein translocation > nucleus > nucleocytoplasmic transport > nuclear pore complex (NPC) (31):
Sp1g09000, Sp1g13290, Sp1g23460, Sp1g28860, Sp1g38990, Sp1g41160, Sp2g00410, Sp2g04870, Sp2g28010, Sp3g08960, Sp3g12380, Sp3g14320, Sp3g14680, Sp3g23610, Sp4g09050, Sp4g22100, Sp4g23860, Sp4g27070, Sp5g05250, Sp5g05690, Sp5g28210, Sp5g30480, Sp5g34360, Sp5g35080, Sp5g35090,
Sp6g37210, Sp7g01430, Sp7g28720, Sp7g30680, Sp7g34650, Sp7g37050

Protein translocation > nucleus > nucleocytoplasmic transport > cargo receptor activities (30):
- Sp1g07880
- Sp1g11500
- Sp1g22490
- Sp2g19660
- Sp2g20420
- Sp2g25780
- Sp3g02150
- Sp3g03340
- Sp3g03870
- Sp3g04600
- Sp3g05690
- Sp3g07340
- Sp3g07360
- Sp3g07380
- Sp3g15510
- Sp3g30230
- Sp4g14060
- Sp4g28560
- Sp5g03960
- Sp5g27640
- Sp6g02050
- Sp6g15610
- Sp6g24590
- Sp6g27120
- Sp6g36790
- Sp6g39620
- Sp7g14620
- Sp7g25600
- SpUn0909_0010
- SpUn0909_0020

Protein translocation > nucleus > nucleocytoplasmic transport > GTPase (Ran) (2):
- Sp6g17120
- Sp6g24380

Protein translocation > nucleus > nucleocytoplasmic transport > Ran-activating protein (Ran-GAP) (2):
- Sp5g00400
- Sp6g25090

Protein translocation > nucleus > nucleocytoplasmic transport > Ran-activation accessory protein (RanBP1) (3):
Sp6g20290, Sp1g05900, Sp4g12620

Protein translocation > nucleus > nucleocytoplasmic transport > RanGDP-specific nuclear import factor (NTF2) (3):
- Sp1g10180
- Sp1g23550
- Sp1g24160
